A KEGG organism pathway
Organism: Herpailurus yagouaroundi (jaguarundi) (Eukaryotes > Animals > Mammals > Carnivora)
Genes are placed on KEGG's reference pathway by orthology. The organism may not use every step.

[Interactions and regulation (reference wiring, genes placed by orthology)]
  Angiotensin (1-7) activates MAS1.
  Alamandine activates MRGPRD.
  REN activates ATP6AP2.
  Angiotensin II activates AGTR2 and AGTR1.
  Angiotensin A activates AGTR2 and AGTR1.
  Angiotensin IV activates LNPEP.
  Angiotensin III activates AGTR2 and AGTR1.

[Genes]
  LNPEP (121012608): cystinyl aminopeptidase [K01257; EC 3.4.11.3]
  ACE (121015249): angiotensin-converting enzyme isoform X1 [K01283; EC 3.4.15.1]
  121015251: LOW QUALITY PROTEIN: angiotensin-converting enzyme-like protein Ace3 [K01283; EC 3.4.15.1]
  PRCP (121039352): lysosomal Pro-X carboxypeptidase [K01285; EC 3.4.16.2]
  121031584: cathepsin G [K01319; EC 3.4.21.20]
  PREP (121029840): prolyl oligopeptidase [K01322; EC 3.4.21.26]
  KLK1 (121018990): kallikrein-1 [K01325; EC 3.4.21.35]
  REN (121021648): renin [K01380; EC 3.4.23.15]
  MME (121033874): neprilysin [K01389; EC 3.4.24.11]
  THOP1 (121021304): thimet oligopeptidase [K01392; EC 3.4.24.15]
  NLN (121015163): neurolysin [K01393; EC 3.4.24.16]
  AGTR1 (121033803): type-1 angiotensin II receptor [K04166]
  AGTR2 (121025446): angiotensin II receptor type 2 [K04167]
  MAS1 (121013224): proto-oncogene Mas [K04303]
  MRGPRD (121023742): Mas-related G protein-coupled receptor member D [K08392]
  CPA3 (121033806): mast cell carboxypeptidase A [K08780; EC 3.4.17.1]
  ACE2 (121025614): angiotensin-converting enzyme 2 isoform X1 [K09708; EC 3.4.17.23]
  AGT (121023141): angiotensinogen [K09821]
  ANPEP (121042389): aminopeptidase N [K11140; EC 3.4.11.2]
  ENPEP (121030996): glutamyl aminopeptidase [K11141; EC 3.4.11.7]
  CTSA (121012103): lysosomal protective protein isoform X1 [K13289; EC 3.4.16.5]
  ATP6AP2 (121026159): renin receptor [K19514]

This pathway is Renin-angiotensin system - Herpailurus yagouaroundi (jaguarundi).
KEGG pathway pyu04614
Class: Organismal Systems > Endocrine system
